Lysine degradation - Capnocytophaga ochracea
KEGG pathway coc00310
Organism: Capnocytophaga ochracea (Prokaryotes > Bacteria > Bacteroidota > Capnocytophaga)
Derived from the reference map by orthology, which does not show that the pathway is active here.
Only part of this genome's gene assignments is listed here.
Class: Metabolism > Amino acid metabolism

Reactions
* Enzyme N6-(dihydrolipoyl)lysine => Enzyme N6-(lipoyl)lysine. Enzyme N6-(dihydrolipoyl)lysine + NAD+ <=> Enzyme N6-(lipoyl)lysine + NADH + H+ (R07618, EC 1.8.1.4). Catalysed by dihydrolipoyl dehydrogenase: Coch_2155, Coch_2179.
